One subsystem of EMBL GEMs Nocardiopsis alkaliphila YIM 80379, a genome-scale metabolic model of Nocardiopsis alkaliphila YIM 80379: 9 reactions and 17 genes.
The model file names no subsystems; reactions are grouped by the subsystem or pathway that their identifiers have in BiGG, VMH, KEGG or MetaCyc, so a group may be only a fragment of its pathway.

1. Alanyl aminopeptidase (cys-gly), EC 3.4.13.18
   Cys-Gly + H2O → L-Cysteine + Glycine  (cytosol)
   Genes: WP_017603506.1 or WP_017606933.1 or WP_017606979.1

2. Cysteine Desulfhydrase, EC 4.4.1.8
   L-Cysteine + H2O → Hydrogen sulfide + Ammonium + Pyruvate  (cytosol)
   Genes: WP_017605386.1

3. Cysteine synthase, EC 2.5.1.65
   O-Acetyl-L-serine + Hydrogen sulfide → Acetate + L-Cysteine + H+  (cytosol)
   Genes: WP_017603024.1 or WP_017606412.1 or WP_026117865.1

4. Cysteine transaminase, EC 2.6.1.3
   2-Oxoglutarate + L-Cysteine ⇌ L-Glutamate + Mercaptopyruvate  (cytosol)
   Genes: WP_017603497.1

5. Sulfate adenyltransferase, EC 2.7.7.4
   ATP + GTP + H2O + Sulfate → Adenosine 5'-phosphosulfate + GDP + Phosphate + Diphosphate  (cytosol)
   Genes: WP_017603881.1 or (WP_017603426.1 and WP_026117398.1)

6. Adenylyl-sulfate kinase, EC 2.7.1.25
   Adenosine 5'-phosphosulfate + ATP → ADP + H+ + 3'-Phosphoadenylyl sulfate  (cytosol)
   Genes: WP_017603512.1 or WP_017605698.1 or (WP_017603426.1 and WP_026117398.1)

7. Phosphoadenylyl-sulfate reductase (thioredoxin), EC 1.8.4.8
   3'-Phosphoadenylyl sulfate + Reduced thioredoxin → 2 H+ + Adenosine 3',5'-bisphosphate + Sulfite + Oxidized thioredoxin  (cytosol)
   Genes: WP_017603813.1 or WP_017606523.1

8. 3',5'-bisphosphate nucleotidase, EC 3.1.3.7
   H2O + Adenosine 3',5'-bisphosphate → AMP + Phosphate  (cytosol)
   Genes: WP_017606059.1

9. Serine O-acetyltransferase, EC 2.3.1.30
   Acetyl-CoA + L-Serine ⇌ O-Acetyl-L-serine + Coenzyme A  (cytosol)
   Genes: WP_017605220.1

Genes: WP_017603512.1, WP_017605698.1, WP_017603426.1, WP_026117398.1, WP_017603506.1, WP_017606933.1, WP_017606979.1, WP_017606059.1, WP_017605386.1, WP_017603024.1, WP_017606412.1, WP_026117865.1, WP_017603497.1, WP_017603813.1, WP_017606523.1, WP_017603881.1, WP_017605220.1

Subsystem: Cysteine Metabolism